# Predicted complex TFEB-TFEC
Organism: Homo sapiens
Complex Portal accession: CPX-15457

Components:
- TFEC (Transcription factor EC, UniProt O14948)
- TFEB (Transcription factor EB, UniProt P19484)

hu.MAP: huMAP3_08832.1
Evidence: machine learning method evidence used in automatic assertion (ECO:0008004)